Organism: Oryzias sinensis. Proteins placed by automatic annotation (unreviewed entries).

Member: phosphoenolpyruvate carboxykinase (GTP) (EC 4.1.1.32). Genes: ENSOSIG00000020142.1 (A0A8C8DZR6)
  oxaloacetate + GTP = phosphoenolpyruvate + GDP + CO2 [RHEA:10388]
  L-seryl-[protein] + GTP = O-phospho-L-seryl-[protein] + GDP + H(+) [RHEA:64020]
Member: fructose-bisphosphatase (EC 3.1.3.11). Genes: A0A0F7GA75, ENSOSIG00000012190.1 (A0A8C7Y4C4), ENSOSIG00000016535.1 (A0A8C7YRL7)
  beta-D-fructose 1,6-bisphosphate + H2O = beta-D-fructose 6-phosphate + phosphate [RHEA:11064]
Member: glucose-6-phosphatase (EC 3.1.3.9). Genes: ENSOSIG00000016924.1 (A0A8C7YT58), ENSOSIG00000016925.1 (A0A8C7YX91)
  D-glucose 6-phosphate + H2O = D-glucose + phosphate [RHEA:16689]
Member: triose-phosphate isomerase (EC 5.3.1.1); methylglyoxal synthase (EC 4.2.3.3). Genes: ENSOSIG00000000826.1 (A0A8C7WPL2), ENSOSIG00000014394.1 (A0A8C7YIS5)
  D-glyceraldehyde 3-phosphate = dihydroxyacetone phosphate [RHEA:18585]
  dihydroxyacetone phosphate = methylglyoxal + phosphate [RHEA:17937]
Member: pyruvate carboxylase (EC 6.4.1.1). Genes: ENSOSIG00000015035.1 (A0A8C7YTU8)
  hydrogencarbonate + pyruvate + ATP = oxaloacetate + ADP + phosphate + H(+) [RHEA:20844]
Other members. Genes: A0A0F7G9T5, ENSOSIG00000015035.1 (A0A8C7YUM4), ENSOSIG00000019617.1 (A0A8C7ZDF7), ENSOSIG00000022551.1 (A0A8C7ZSD8), ENSOSIG00000021952.1 (A0A8C7ZSP3)

Pathway: gluconeogenesis (carbohydrate biosynthesis) in Oryzias sinensis.
